Organism: Oryza sativa ssp. japonica
Source: MapMan bin assignment (PLAZA 5.0)

Genes assigned to this bin (1):
- LOC4341352 (histone deacetylase 2)

MapMan bin: Chromatin organisation > post-translational histone modification > histone deacetylation > HD1 histone deacetylase family > class-III histone deacetylase
Identifier: 12.3.2.1.3
Parent bin: Chromatin organisation > post-translational histone modification > histone deacetylation > HD1 histone deacetylase family
